Fructose and mannose metabolism in unclassified Lachnospiraceae (metagenomic species pangenome msp_0561)
Subsystem of Gut microbiome atlas model msp_0561, a genome-scale metabolic model of unclassified Lachnospiraceae (metagenomic species pangenome msp_0561). It holds 14 reactions.
The model file names no subsystems; reactions are grouped by the subsystem or pathway that their identifiers have in BiGG, VMH, KEGG or MetaCyc, so a group may be only a fragment of its pathway.

1. GTP:alpha-D-mannose-1-phosphate guanylyltransferase, EC 2.7.7.13
   GTP + D-Mannose1-phosphate ⇌ PPi + GDP-mannose  (cytosol)

2. GDPmannose 4,6-hydro-lyase, EC 4.2.1.47
   GDP-mannose → H2O + GDP-4-dehydro-D-rhamnose  (cytosol)

3. GDP-L-fucose:NADP+ 4-oxidoreductase (3,5-epimerizing), EC 1.1.1.271
   NADPH + H+ + GDP-4-dehydro-D-rhamnose → NADP + GDP-L-fucose  (cytosol)

4. alpha-D-Glucose:NADP+ 1-oxidoreductase, EC 1.1.1.21
   NADPH + D-Glucose + H+ → NADP + Sorbitol  (cytosol)

5. D-Glucitol:NAD+ 2-oxidoreductase, EC 1.1.1.14, 1.1.1.15
   NAD + Sorbitol ⇌ NADH + H+ + D-Fructose  (cytosol)

6. Protein-N(pai)-phosphohistidine:sugar N(pai)-phosphotransferase, EC 2.7.1.69
   H+ + D-Fructose + Protein N-pros-phosphohistidine → D-fructose-1-phosphate + Protein histidine  (cytosol)

7. ATP:D-fructose-1-phosphate 6-phosphotransferase, EC 2.7.1.56
   ATP + D-fructose-1-phosphate → ADP + D-fructose-1,6-bisphosphate  (cytosol)

8. D-Fructose 1-phosphate D-glyceraldehyde-3-phosphate-lyase, EC 4.1.2.13
   D-fructose-1-phosphate → Glycerone-phosphate + D-Glyceraldehyde  (cytosol)

9. L-Fuculose-1-phosphate lactaldehyde-lyase, EC 4.1.2.17
   L-Fuculose1-phosphate ⇌ Glycerone-phosphate + L-Lactaldehyde  (cytosol)

10. L-Rhamnulose-1-phosphate lactaldehyde-lyase, EC 4.1.2.19
   L-Rhamnulose 1-phosphate ⇌ Glycerone-phosphate + L-Lactaldehyde  (cytosol)

11. ATP:L-rhamnulose 1-phosphotransferase, EC 2.7.1.5
   ATP + L-Rhamnulose ⇌ ADP + L-Rhamnulose 1-phosphate  (cytosol)

12. ATP:6-deoxy-L-galactose 1-phosphotransferase, EC 2.7.1.52
   ATP + L-Fucose ⇌ ADP + L-Fucose 1-phosphate  (cytosol)

13. L-Fucose ketol-isomerase, EC 5.3.1.25
   L-Fucose ⇌ L-Fuculose  (cytosol)

14. Protein-N(pai)-phosphohistidine:sugar N(pai)-phosphotransferase, EC 2.7.1.69
   H+ + D-Mannose + Protein N-pros-phosphohistidine → D-mannose-6-phosphate + Protein histidine  (cytosol)